Organism: Oryza glaberrima
Source: PlantRegMap (part 3 of 14)

Genes with the motif in their promoter, continued:
EPlOGLG00000024179, EPlOGLG00000024180, EPlOGLG00000024181, EPlOGLG00000024208, EPlOGLG00000024230, EPlOGLG00000024253, EPlOGLG00000024261, EPlOGLG00000024264, EPlOGLG00000024277, EPlOGLG00000024283, EPlOGLG00000024288, EPlOGLG00000024290, EPlOGLG00000024308, EPlOGLG00000024318, EPlOGLG00000024319, EPlOGLG00000024320, EPlOGLG00000024329, EPlOGLG00000024330, EPlOGLG00000024348, EPlOGLG00000024355, EPlOGLG00000024358, EPlOGLG00000024361, EPlOGLG00000024365, EPlOGLG00000024395, EPlOGLG00000024413,
EPlOGLG00000024416, EPlOGLG00000024417, EPlOGLG00000024418, EPlOGLG00000024419, EPlOGLG00000024421, EPlOGLG00000024432, EPlOGLG00000024435, EPlOGLG00000024440, EPlOGLG00000024445, EPlOGLG00000024447, EPlOGLG00000024455, EPlOGLG00000024461, EPlOGLG00000024462, EPlOGLG00000024466, EPlOGLG00000024468, EPlOGLG00000024476, EPlOGLG00000024478, EPlOGLG00000024481, EPlOGLG00000024494, EPlOGLG00000024496, EPlOGLG00000024501, EPlOGLG00000024503, EPlOGLG00000024506, EPlOGLG00000024514, EPlOGLG00000024515,
EPlOGLG00000024526, EPlOGLG00000024527, EPlOGLG00000024529, EPlOGLG00000024533, EPlOGLG00000024534, EPlOGLG00000024535, EPlOGLG00000024536, EPlOGLG00000024546, EPlOGLG00000024557, EPlOGLG00000024561, EPlOGLG00000024565, EPlOGLG00000024568, EPlOGLG00000024572, EPlOGLG00000024575, EPlOGLG00000024576, EPlOGLG00000024583, EPlOGLG00000024589, EPlOGLG00000024591, EPlOGLG00000024593, EPlOGLG00000024596, EPlOGLG00000024599, EPlOGLG00000024601, EPlOGLG00000024607, EPlOGLG00000024609, EPlOGLG00000024614,
EPlOGLG00000024616, EPlOGLG00000024618, EPlOGLG00000024619, EPlOGLG00000024620, EPlOGLG00000024626, EPlOGLG00000024638, EPlOGLG00000024654, EPlOGLG00000024701, EPlOGLG00000024705, EPlOGLG00000024739, EPlOGLG00000024754, EPlOGLG00000024773, EPlOGLG00000024783, EPlOGLG00000024795, EPlOGLG00000024801, EPlOGLG00000024840, EPlOGLG00000024866, EPlOGLG00000024872, EPlOGLG00000024873, EPlOGLG00000024874, EPlOGLG00000024906, EPlOGLG00000024917, EPlOGLG00000024921, EPlOGLG00000024947, EPlOGLG00000024948,
EPlOGLG00000024952, EPlOGLG00000024954, EPlOGLG00000024955, EPlOGLG00000024957, EPlOGLG00000024961, EPlOGLG00000024980, EPlOGLG00000024982, EPlOGLG00000024983, EPlOGLG00000024984, EPlOGLG00000024986, EPlOGLG00000025010, EPlOGLG00000025014, EPlOGLG00000025015, EPlOGLG00000025021, EPlOGLG00000025023, EPlOGLG00000025041, EPlOGLG00000025059, EPlOGLG00000025069, EPlOGLG00000025070, EPlOGLG00000025084, EPlOGLG00000025094, EPlOGLG00000025097, EPlOGLG00000025098, EPlOGLG00000025105, EPlOGLG00000025111,
EPlOGLG00000025119, EPlOGLG00000025121, EPlOGLG00000025136, EPlOGLG00000025143, EPlOGLG00000025152, EPlOGLG00000025159, EPlOGLG00000025167, EPlOGLG00000025174, EPlOGLG00000025178, EPlOGLG00000025189, EPlOGLG00000025205, EPlOGLG00000025208, EPlOGLG00000025215, EPlOGLG00000025219, EPlOGLG00000025248, EPlOGLG00000025255, EPlOGLG00000025256, EPlOGLG00000025266, EPlOGLG00000025267, EPlOGLG00000025270, EPlOGLG00000025271, EPlOGLG00000025272, EPlOGLG00000025273, EPlOGLG00000025274, EPlOGLG00000025275,
EPlOGLG00000025276, EPlOGLG00000025278, EPlOGLG00000025279, EPlOGLG00000025316, EPlOGLG00000025325, EPlOGLG00000025328, EPlOGLG00000025336, EPlOGLG00000025340, EPlOGLG00000025348, EPlOGLG00000025365, EPlOGLG00000025366, EPlOGLG00000025368, EPlOGLG00000025371, EPlOGLG00000025372, EPlOGLG00000025373, EPlOGLG00000025374, EPlOGLG00000025375, EPlOGLG00000025376, EPlOGLG00000025379, EPlOGLG00000025381, EPlOGLG00000025383, EPlOGLG00000025384, EPlOGLG00000025388, EPlOGLG00000025391, EPlOGLG00000025392,
EPlOGLG00000025397, EPlOGLG00000025401, EPlOGLG00000025402, EPlOGLG00000025404, EPlOGLG00000025417, EPlOGLG00000025421, EPlOGLG00000025425, EPlOGLG00000025427, EPlOGLG00000025429, EPlOGLG00000025430, EPlOGLG00000025431, EPlOGLG00000025432, EPlOGLG00000025435, EPlOGLG00000025441, EPlOGLG00000025442, EPlOGLG00000025443, EPlOGLG00000025447, EPlOGLG00000025449, EPlOGLG00000025450, EPlOGLG00000025452, EPlOGLG00000025454, EPlOGLG00000025457, EPlOGLG00000025464, EPlOGLG00000025465, EPlOGLG00000025468,
EPlOGLG00000025469, EPlOGLG00000025471, EPlOGLG00000025475, EPlOGLG00000025477, EPlOGLG00000025478, EPlOGLG00000025480, EPlOGLG00000025481, EPlOGLG00000025482, EPlOGLG00000025487, EPlOGLG00000025488, EPlOGLG00000025491, EPlOGLG00000025492, EPlOGLG00000025495, EPlOGLG00000025502, EPlOGLG00000025527, EPlOGLG00000025535, EPlOGLG00000025586, EPlOGLG00000025588, EPlOGLG00000025597, EPlOGLG00000025598, EPlOGLG00000025601, EPlOGLG00000025602, EPlOGLG00000025604, EPlOGLG00000025620, EPlOGLG00000025632,
EPlOGLG00000025640, EPlOGLG00000025667, EPlOGLG00000025700, EPlOGLG00000025707, EPlOGLG00000025716, EPlOGLG00000025720, EPlOGLG00000025739, EPlOGLG00000025755, EPlOGLG00000025760, EPlOGLG00000025762, EPlOGLG00000025794, EPlOGLG00000025818, EPlOGLG00000025860, EPlOGLG00000025867, EPlOGLG00000025891, EPlOGLG00000025929, EPlOGLG00000025930, EPlOGLG00000025932, EPlOGLG00000025936, EPlOGLG00000025939, EPlOGLG00000025942, EPlOGLG00000025948, EPlOGLG00000025951, EPlOGLG00000025955, EPlOGLG00000025976,
EPlOGLG00000025986, EPlOGLG00000025988, EPlOGLG00000025990, EPlOGLG00000025994, EPlOGLG00000025995, EPlOGLG00000025997, EPlOGLG00000026009, EPlOGLG00000026013, EPlOGLG00000026021, EPlOGLG00000026022, EPlOGLG00000026066, EPlOGLG00000026068, EPlOGLG00000026069, EPlOGLG00000026070, EPlOGLG00000026074, EPlOGLG00000026075, EPlOGLG00000026082, EPlOGLG00000026102, EPlOGLG00000026103, EPlOGLG00000026110, EPlOGLG00000026111, EPlOGLG00000026112, EPlOGLG00000026113, EPlOGLG00000026115, EPlOGLG00000026130,
EPlOGLG00000026198, EPlOGLG00000026200, EPlOGLG00000026208, EPlOGLG00000026211, EPlOGLG00000026241, EPlOGLG00000026259, EPlOGLG00000026263, EPlOGLG00000026275, EPlOGLG00000026300, EPlOGLG00000026305, EPlOGLG00000026307, EPlOGLG00000026308, EPlOGLG00000026311, EPlOGLG00000026318, EPlOGLG00000026319, EPlOGLG00000026328, EPlOGLG00000026334, EPlOGLG00000026340, EPlOGLG00000026342, EPlOGLG00000026349, EPlOGLG00000026350, EPlOGLG00000026440, EPlOGLG00000026454, EPlOGLG00000026488, EPlOGLG00000026503,
EPlOGLG00000026508, EPlOGLG00000026533, EPlOGLG00000026540, EPlOGLG00000026614, EPlOGLG00000026643, EPlOGLG00000026667, EPlOGLG00000026668, EPlOGLG00000026678, EPlOGLG00000026681, EPlOGLG00000026688, EPlOGLG00000026689, EPlOGLG00000026694, EPlOGLG00000026708, EPlOGLG00000026716, EPlOGLG00000026718, EPlOGLG00000026738, EPlOGLG00000026739, EPlOGLG00000026785, EPlOGLG00000026801, EPlOGLG00000026806, EPlOGLG00000026814, EPlOGLG00000026818, EPlOGLG00000026819, EPlOGLG00000026821, EPlOGLG00000026840,
EPlOGLG00000026868, EPlOGLG00000026896, EPlOGLG00000026909, EPlOGLG00000026929, EPlOGLG00000026932, EPlOGLG00000026935, EPlOGLG00000026936, EPlOGLG00000026937, EPlOGLG00000026938, EPlOGLG00000026942, EPlOGLG00000026943, EPlOGLG00000026948, EPlOGLG00000026952, EPlOGLG00000026961, EPlOGLG00000026967, EPlOGLG00000026969, EPlOGLG00000026971, EPlOGLG00000026972, EPlOGLG00000026975, EPlOGLG00000026976, EPlOGLG00000026986, EPlOGLG00000026991, EPlOGLG00000027003, EPlOGLG00000027006, EPlOGLG00000027009,
EPlOGLG00000027012, EPlOGLG00000027017, EPlOGLG00000027022, EPlOGLG00000027024, EPlOGLG00000027025, EPlOGLG00000027027, EPlOGLG00000027028, EPlOGLG00000027042, EPlOGLG00000027043, EPlOGLG00000027044, EPlOGLG00000027045, EPlOGLG00000027047, EPlOGLG00000027049, EPlOGLG00000027050, EPlOGLG00000027051, EPlOGLG00000027053, EPlOGLG00000027055, EPlOGLG00000027057, EPlOGLG00000027059, EPlOGLG00000027060, EPlOGLG00000027062, EPlOGLG00000027063, EPlOGLG00000027065, EPlOGLG00000027067, EPlOGLG00000027068,
EPlOGLG00000027069, EPlOGLG00000027070, EPlOGLG00000027071, EPlOGLG00000027075, EPlOGLG00000027076, EPlOGLG00000027080, EPlOGLG00000027082, EPlOGLG00000027091, EPlOGLG00000027094, EPlOGLG00000027101, EPlOGLG00000027103, EPlOGLG00000027104, EPlOGLG00000027109, EPlOGLG00000027122, EPlOGLG00000027128, EPlOGLG00000027134, EPlOGLG00000027150, EPlOGLG00000027166, EPlOGLG00000027183, EPlOGLG00000027184, EPlOGLG00000027219, EPlOGLG00000027220, EPlOGLG00000027266, EPlOGLG00000027288, EPlOGLG00000027298,
EPlOGLG00000027302, EPlOGLG00000027315, EPlOGLG00000027318, EPlOGLG00000027327, EPlOGLG00000027340, EPlOGLG00000027355, EPlOGLG00000027358, EPlOGLG00000027360, EPlOGLG00000027372, EPlOGLG00000027384, EPlOGLG00000027394, EPlOGLG00000027485, EPlOGLG00000027493, EPlOGLG00000027494, EPlOGLG00000027511, EPlOGLG00000027515, EPlOGLG00000027545, EPlOGLG00000027548, EPlOGLG00000027599, EPlOGLG00000027617, EPlOGLG00000027634, EPlOGLG00000027637, EPlOGLG00000027670, EPlOGLG00000027674, EPlOGLG00000027688,
EPlOGLG00000027707, EPlOGLG00000027714, EPlOGLG00000027732, EPlOGLG00000027751, EPlOGLG00000027752, EPlOGLG00000027755, EPlOGLG00000027770, EPlOGLG00000027776, EPlOGLG00000027780, EPlOGLG00000027781, EPlOGLG00000027794, EPlOGLG00000027800, EPlOGLG00000027819, EPlOGLG00000027830, EPlOGLG00000027836, EPlOGLG00000027870, EPlOGLG00000027875, EPlOGLG00000027891, EPlOGLG00000027907, EPlOGLG00000027915, EPlOGLG00000027929, EPlOGLG00000027937, EPlOGLG00000027946, EPlOGLG00000027954, EPlOGLG00000027979,
EPlOGLG00000027988, EPlOGLG00000028002, EPlOGLG00000028013, EPlOGLG00000028022, EPlOGLG00000028067, EPlOGLG00000028090, EPlOGLG00000028101, EPlOGLG00000028106, EPlOGLG00000028111, EPlOGLG00000028119, EPlOGLG00000028124, EPlOGLG00000028130, EPlOGLG00000028148, EPlOGLG00000028164, EPlOGLG00000028179, EPlOGLG00000028180, EPlOGLG00000028185, EPlOGLG00000028219, EPlOGLG00000028263, EPlOGLG00000028271, EPlOGLG00000028294, EPlOGLG00000028295, EPlOGLG00000028322, EPlOGLG00000028334, EPlOGLG00000028341,
EPlOGLG00000028355, EPlOGLG00000028370, EPlOGLG00000028374, EPlOGLG00000028377, EPlOGLG00000028399, EPlOGLG00000028409, EPlOGLG00000028420, EPlOGLG00000028423, EPlOGLG00000028442, EPlOGLG00000028446, EPlOGLG00000028482, EPlOGLG00000028495, EPlOGLG00000028503, EPlOGLG00000028544, EPlOGLG00000028552, EPlOGLG00000028563, EPlOGLG00000028566, EPlOGLG00000028607, EPlOGLG00000028608, EPlOGLG00000028624, EPlOGLG00000028630, EPlOGLG00000028637, EPlOGLG00000028642, EPlOGLG00000028644, EPlOGLG00000028645,
EPlOGLG00000028646, EPlOGLG00000028647, EPlOGLG00000028650, EPlOGLG00000028652, EPlOGLG00000028653, EPlOGLG00000028655, EPlOGLG00000028678, EPlOGLG00000028713, EPlOGLG00000028722, EPlOGLG00000028729, EPlOGLG00000028736, EPlOGLG00000028740, EPlOGLG00000028767, EPlOGLG00000028789, EPlOGLG00000028797, EPlOGLG00000028801, EPlOGLG00000028803, EPlOGLG00000028843, EPlOGLG00000028847, EPlOGLG00000028851, EPlOGLG00000028856, EPlOGLG00000028873, EPlOGLG00000028889, EPlOGLG00000028891, EPlOGLG00000028898,
EPlOGLG00000028909, EPlOGLG00000028921, EPlOGLG00000028925, EPlOGLG00000028953, EPlOGLG00000028973, EPlOGLG00000028979, EPlOGLG00000028987, EPlOGLG00000028989, EPlOGLG00000029031, EPlOGLG00000029071, EPlOGLG00000029076, EPlOGLG00000029087, EPlOGLG00000029130, EPlOGLG00000029143, EPlOGLG00000029163, EPlOGLG00000029179, EPlOGLG00000029188, EPlOGLG00000029193, EPlOGLG00000029206, EPlOGLG00000029221, EPlOGLG00000029225, EPlOGLG00000029227, EPlOGLG00000029235, EPlOGLG00000029245, EPlOGLG00000029267,
EPlOGLG00000029276, EPlOGLG00000029286, EPlOGLG00000029293, EPlOGLG00000029297, EPlOGLG00000029298, EPlOGLG00000029327, EPlOGLG00000029333, EPlOGLG00000029335, EPlOGLG00000029336, EPlOGLG00000029337, EPlOGLG00000029343, EPlOGLG00000029349, EPlOGLG00000029386, EPlOGLG00000029387, EPlOGLG00000029389, EPlOGLG00000029391, EPlOGLG00000029394, EPlOGLG00000029395, EPlOGLG00000029400, EPlOGLG00000029416, EPlOGLG00000029418, EPlOGLG00000029419, EPlOGLG00000029422, EPlOGLG00000029423, EPlOGLG00000029424,
EPlOGLG00000029425, EPlOGLG00000029426, EPlOGLG00000029427, EPlOGLG00000029428, EPlOGLG00000029429, EPlOGLG00000029430, EPlOGLG00000029432, EPlOGLG00000029435, EPlOGLG00000029438, EPlOGLG00000029441, EPlOGLG00000029450, EPlOGLG00000029451, EPlOGLG00000029460, EPlOGLG00000029461, EPlOGLG00000029464, EPlOGLG00000029465, EPlOGLG00000029475, EPlOGLG00000029488, EPlOGLG00000029503, EPlOGLG00000029511, EPlOGLG00000029513, EPlOGLG00000029517, EPlOGLG00000029539, EPlOGLG00000029541, EPlOGLG00000029550,
EPlOGLG00000029551, EPlOGLG00000029553, EPlOGLG00000029570, EPlOGLG00000029572, EPlOGLG00000029579, EPlOGLG00000029580, EPlOGLG00000029582, EPlOGLG00000029588, EPlOGLG00000029591, EPlOGLG00000029611, EPlOGLG00000029616, EPlOGLG00000029620, EPlOGLG00000029622, EPlOGLG00000029623, EPlOGLG00000029624, EPlOGLG00000029632, EPlOGLG00000029633, EPlOGLG00000029641, EPlOGLG00000029648, EPlOGLG00000029652, EPlOGLG00000029673, EPlOGLG00000029675, EPlOGLG00000029679, EPlOGLG00000029681, EPlOGLG00000029684,
EPlOGLG00000029695, EPlOGLG00000029700, EPlOGLG00000029701, EPlOGLG00000029704, EPlOGLG00000029709, EPlOGLG00000029710, EPlOGLG00000029730, EPlOGLG00000029732, EPlOGLG00000029740, EPlOGLG00000029750, EPlOGLG00000029753, EPlOGLG00000029757, EPlOGLG00000029759, EPlOGLG00000029760, EPlOGLG00000029762, EPlOGLG00000029763, EPlOGLG00000029764, EPlOGLG00000029767, EPlOGLG00000029769, EPlOGLG00000029771, EPlOGLG00000029774, EPlOGLG00000029778, EPlOGLG00000029781, EPlOGLG00000029784, EPlOGLG00000029785,
EPlOGLG00000029786, EPlOGLG00000029800, EPlOGLG00000029801, EPlOGLG00000029805, EPlOGLG00000029812, EPlOGLG00000029813, EPlOGLG00000029814, EPlOGLG00000029827, EPlOGLG00000029832, EPlOGLG00000029836, EPlOGLG00000029839, EPlOGLG00000029843, EPlOGLG00000029856, EPlOGLG00000029857, EPlOGLG00000029863, EPlOGLG00000029866, EPlOGLG00000029876, EPlOGLG00000029878, EPlOGLG00000029880, EPlOGLG00000029883, EPlOGLG00000029884, EPlOGLG00000029885, EPlOGLG00000029886, EPlOGLG00000029895, EPlOGLG00000029898,
EPlOGLG00000029911, EPlOGLG00000029912, EPlOGLG00000029913, EPlOGLG00000029915, EPlOGLG00000029923, EPlOGLG00000029926, EPlOGLG00000029932, EPlOGLG00000029933, EPlOGLG00000029935, EPlOGLG00000029939, EPlOGLG00000029940, EPlOGLG00000029960, EPlOGLG00000029961, EPlOGLG00000029965, EPlOGLG00000029967, EPlOGLG00000029974, EPlOGLG00000029979, EPlOGLG00000029981, EPlOGLG00000029987, EPlOGLG00000030019, EPlOGLG00000030028, EPlOGLG00000030039, EPlOGLG00000030040, EPlOGLG00000030042, EPlOGLG00000030050,
EPlOGLG00000030051, EPlOGLG00000030054, EPlOGLG00000030055, EPlOGLG00000030068, EPlOGLG00000030083, EPlOGLG00000030084, EPlOGLG00000030085, EPlOGLG00000030087, EPlOGLG00000030099, EPlOGLG00000030105, EPlOGLG00000030119, EPlOGLG00000030120, EPlOGLG00000030128, EPlOGLG00000030130, EPlOGLG00000030143, EPlOGLG00000030145, EPlOGLG00000030152, EPlOGLG00000030153, EPlOGLG00000030162, EPlOGLG00000030167, EPlOGLG00000030176, EPlOGLG00000030180, EPlOGLG00000030185, EPlOGLG00000030186, EPlOGLG00000030190,
EPlOGLG00000030194, EPlOGLG00000030195, EPlOGLG00000030203, EPlOGLG00000030215, EPlOGLG00000030231, EPlOGLG00000030234, EPlOGLG00000030236, EPlOGLG00000030239, EPlOGLG00000030249, EPlOGLG00000030250, EPlOGLG00000030256, EPlOGLG00000030269, EPlOGLG00000030280, EPlOGLG00000030291, EPlOGLG00000030293, EPlOGLG00000030301, EPlOGLG00000030305, EPlOGLG00000030311, EPlOGLG00000030321, EPlOGLG00000030333, EPlOGLG00000030339, EPlOGLG00000030375, EPlOGLG00000030381, EPlOGLG00000030388, EPlOGLG00000030391,
EPlOGLG00000030411, EPlOGLG00000030419, EPlOGLG00000030422, EPlOGLG00000030427, EPlOGLG00000030429, EPlOGLG00000030440, EPlOGLG00000030441, EPlOGLG00000030443, EPlOGLG00000030445, EPlOGLG00000030452, EPlOGLG00000030453, EPlOGLG00000030454, EPlOGLG00000030455, EPlOGLG00000030456, EPlOGLG00000030461, EPlOGLG00000030462, EPlOGLG00000030464, EPlOGLG00000030473, EPlOGLG00000030495, EPlOGLG00000030511, EPlOGLG00000030518, EPlOGLG00000030522, EPlOGLG00000030524, EPlOGLG00000030527, EPlOGLG00000030528,
EPlOGLG00000030540, EPlOGLG00000030545, EPlOGLG00000030572, EPlOGLG00000030584, EPlOGLG00000030586, EPlOGLG00000030614, EPlOGLG00000030620, EPlOGLG00000030622, EPlOGLG00000030637, EPlOGLG00000030644, EPlOGLG00000030651, EPlOGLG00000030663, EPlOGLG00000030673, EPlOGLG00000030677, EPlOGLG00000030711, EPlOGLG00000030722, EPlOGLG00000030723, EPlOGLG00000030726, EPlOGLG00000030729, EPlOGLG00000030743, EPlOGLG00000030747, EPlOGLG00000030750, EPlOGLG00000030770, EPlOGLG00000030788, EPlOGLG00000030791,
EPlOGLG00000030793, EPlOGLG00000030799, EPlOGLG00000030806, EPlOGLG00000030811, EPlOGLG00000030818, EPlOGLG00000030819, EPlOGLG00000030823, EPlOGLG00000030834, EPlOGLG00000030857, EPlOGLG00000030943, EPlOGLG00000030945, EPlOGLG00000030956, EPlOGLG00000030966, EPlOGLG00000030994, EPlOGLG00000031006, EPlOGLG00000031021, EPlOGLG00000031029, EPlOGLG00000031033, EPlOGLG00000031047, EPlOGLG00000031053, EPlOGLG00000031062, EPlOGLG00000031079, EPlOGLG00000031104, EPlOGLG00000031125, EPlOGLG00000031135,
EPlOGLG00000031138, EPlOGLG00000031141, EPlOGLG00000031150, EPlOGLG00000031167, EPlOGLG00000031186, EPlOGLG00000031225, EPlOGLG00000031229, EPlOGLG00000031233, EPlOGLG00000031237, EPlOGLG00000031243, EPlOGLG00000031275, EPlOGLG00000031310, EPlOGLG00000031321, EPlOGLG00000031342, EPlOGLG00000031345, EPlOGLG00000031346, EPlOGLG00000031350, EPlOGLG00000031357, EPlOGLG00000031361, EPlOGLG00000031365, EPlOGLG00000031370, EPlOGLG00000031371, EPlOGLG00000031378, EPlOGLG00000031380, EPlOGLG00000031381,
EPlOGLG00000031386, EPlOGLG00000031387, EPlOGLG00000031396, EPlOGLG00000031397, EPlOGLG00000031404, EPlOGLG00000031408, EPlOGLG00000031409, EPlOGLG00000031411, EPlOGLG00000031412, EPlOGLG00000031414, EPlOGLG00000031416, EPlOGLG00000031421, EPlOGLG00000031428, EPlOGLG00000031430, EPlOGLG00000031443, EPlOGLG00000031447, EPlOGLG00000031449, EPlOGLG00000031450, EPlOGLG00000031452, EPlOGLG00000031454, EPlOGLG00000031455, EPlOGLG00000031460, EPlOGLG00000031467, EPlOGLG00000031471, EPlOGLG00000031472,
EPlOGLG00000031475, EPlOGLG00000031476, EPlOGLG00000031481, EPlOGLG00000031483, EPlOGLG00000031484, EPlOGLG00000031486, EPlOGLG00000031495, EPlOGLG00000031497, EPlOGLG00000031506, EPlOGLG00000031507, EPlOGLG00000031512, EPlOGLG00000031519, EPlOGLG00000031528, EPlOGLG00000031533, EPlOGLG00000031546, EPlOGLG00000031549, EPlOGLG00000031550, EPlOGLG00000031551, EPlOGLG00000031569, EPlOGLG00000031572, EPlOGLG00000031574, EPlOGLG00000031580, EPlOGLG00000031582, EPlOGLG00000031583, EPlOGLG00000031586,
EPlOGLG00000031587, EPlOGLG00000031590, EPlOGLG00000031610, EPlOGLG00000031641, EPlOGLG00000031653, EPlOGLG00000031662, EPlOGLG00000031673, EPlOGLG00000031676, EPlOGLG00000031678, EPlOGLG00000031679, EPlOGLG00000031682, EPlOGLG00000031684, EPlOGLG00000031687, EPlOGLG00000031688, EPlOGLG00000031692, EPlOGLG00000031693, EPlOGLG00000031696, EPlOGLG00000031702, EPlOGLG00000031703, EPlOGLG00000031704, EPlOGLG00000031706, EPlOGLG00000031709, EPlOGLG00000031711, EPlOGLG00000031713, EPlOGLG00000031715,
EPlOGLG00000031716, EPlOGLG00000031718, EPlOGLG00000031723, EPlOGLG00000031725, EPlOGLG00000031726, EPlOGLG00000031728, EPlOGLG00000031733, EPlOGLG00000031736, EPlOGLG00000031741, EPlOGLG00000031742, EPlOGLG00000031743, EPlOGLG00000031752, EPlOGLG00000031753, EPlOGLG00000031770, EPlOGLG00000031773, EPlOGLG00000031774, EPlOGLG00000031776, EPlOGLG00000031780, EPlOGLG00000031787, EPlOGLG00000031793, EPlOGLG00000031802, EPlOGLG00000031803, EPlOGLG00000031812, EPlOGLG00000031818, EPlOGLG00000031819,
EPlOGLG00000031831, EPlOGLG00000031835, EPlOGLG00000031836, EPlOGLG00000031837, EPlOGLG00000031839, EPlOGLG00000031840, EPlOGLG00000031843, EPlOGLG00000031845, EPlOGLG00000031848, EPlOGLG00000031849, EPlOGLG00000031850, EPlOGLG00000031852, EPlOGLG00000031890, EPlOGLG00000031910, EPlOGLG00000031913, EPlOGLG00000031915, EPlOGLG00000031944, EPlOGLG00000031948, EPlOGLG00000031973, EPlOGLG00000032032, EPlOGLG00000032049, EPlOGLG00000032056, EPlOGLG00000032060, EPlOGLG00000032076, EPlOGLG00000032081,
EPlOGLG00000032093, EPlOGLG00000032105, EPlOGLG00000032121, EPlOGLG00000032126, EPlOGLG00000032136, EPlOGLG00000032152, EPlOGLG00000032154, EPlOGLG00000032155, EPlOGLG00000032161, EPlOGLG00000032166, EPlOGLG00000032167, EPlOGLG00000032170, EPlOGLG00000032180, EPlOGLG00000032185, EPlOGLG00000032199, EPlOGLG00000032202, EPlOGLG00000032203, EPlOGLG00000032205, EPlOGLG00000032206, EPlOGLG00000032207, EPlOGLG00000032211, EPlOGLG00000032212, EPlOGLG00000032213, EPlOGLG00000032214, EPlOGLG00000032215,
EPlOGLG00000032216, EPlOGLG00000032218, EPlOGLG00000032219, EPlOGLG00000032221, EPlOGLG00000032222, EPlOGLG00000032223, EPlOGLG00000032225, EPlOGLG00000032226, EPlOGLG00000032227, EPlOGLG00000032228, EPlOGLG00000032229, EPlOGLG00000032230, EPlOGLG00000032232, EPlOGLG00000032236, EPlOGLG00000032238, EPlOGLG00000032240, EPlOGLG00000032243, EPlOGLG00000032244, EPlOGLG00000032246, EPlOGLG00000032247, EPlOGLG00000032249, EPlOGLG00000032253, EPlOGLG00000032254, EPlOGLG00000032255, EPlOGLG00000032257,
EPlOGLG00000032260, EPlOGLG00000032262, EPlOGLG00000032264, EPlOGLG00000032269, EPlOGLG00000032271, EPlOGLG00000032274, EPlOGLG00000032278, EPlOGLG00000032279, EPlOGLG00000032280, EPlOGLG00000032283, EPlOGLG00000032284, EPlOGLG00000032285, EPlOGLG00000032289, EPlOGLG00000032292, EPlOGLG00000032294, EPlOGLG00000032296, EPlOGLG00000032297, EPlOGLG00000032299, EPlOGLG00000032301, EPlOGLG00000032302, EPlOGLG00000032303, EPlOGLG00000032305, EPlOGLG00000032306, EPlOGLG00000032308, EPlOGLG00000032309,
EPlOGLG00000032311, EPlOGLG00000032313, EPlOGLG00000032314, EPlOGLG00000032315, EPlOGLG00000032316, EPlOGLG00000032317, EPlOGLG00000032319, EPlOGLG00000032322, EPlOGLG00000032324, EPlOGLG00000032329, EPlOGLG00000032332, EPlOGLG00000032337, EPlOGLG00000032338, EPlOGLG00000032339, EPlOGLG00000032343, EPlOGLG00000032350, EPlOGLG00000032356, EPlOGLG00000032357, EPlOGLG00000032361, EPlOGLG00000032362, EPlOGLG00000032363, EPlOGLG00000032364, EPlOGLG00000032368, EPlOGLG00000032373, EPlOGLG00000032375,
EPlOGLG00000032380, EPlOGLG00000032381, EPlOGLG00000032390, EPlOGLG00000032396, EPlOGLG00000032404, EPlOGLG00000032406, EPlOGLG00000032407, EPlOGLG00000032413, EPlOGLG00000032415, EPlOGLG00000032416, EPlOGLG00000032417, EPlOGLG00000032418, EPlOGLG00000032421, EPlOGLG00000032430, EPlOGLG00000032435, EPlOGLG00000032438, EPlOGLG00000032444, EPlOGLG00000032445, EPlOGLG00000032469, EPlOGLG00000032490, EPlOGLG00000032523, EPlOGLG00000032543, EPlOGLG00000032553, EPlOGLG00000032622, EPlOGLG00000032635,
EPlOGLG00000032643, EPlOGLG00000032651, EPlOGLG00000032652, EPlOGLG00000032653, EPlOGLG00000032656, EPlOGLG00000032658, EPlOGLG00000032665, EPlOGLG00000032666, EPlOGLG00000032673, EPlOGLG00000032675, EPlOGLG00000032679, EPlOGLG00000032682, EPlOGLG00000032686, EPlOGLG00000032701, EPlOGLG00000032703, EPlOGLG00000032705, EPlOGLG00000032709, EPlOGLG00000032717, EPlOGLG00000032718, EPlOGLG00000032721, EPlOGLG00000032723, EPlOGLG00000032725, EPlOGLG00000032733, EPlOGLG00000032740, EPlOGLG00000032744,
EPlOGLG00000032746, EPlOGLG00000032748, EPlOGLG00000032758, EPlOGLG00000032770, EPlOGLG00000032773, EPlOGLG00000032776, EPlOGLG00000032779, EPlOGLG00000032785, EPlOGLG00000032791, EPlOGLG00000032797, EPlOGLG00000032798, EPlOGLG00000032808, EPlOGLG00000032812, EPlOGLG00000032814, EPlOGLG00000032851, EPlOGLG00000032854, EPlOGLG00000032966, EPlOGLG00000032978, EPlOGLG00000032981, EPlOGLG00000032987, EPlOGLG00000032989, EPlOGLG00000033010, EPlOGLG00000033020, EPlOGLG00000033047, EPlOGLG00000033048,
EPlOGLG00000033054, EPlOGLG00000033063, EPlOGLG00000033064, EPlOGLG00000033084, EPlOGLG00000033086, EPlOGLG00000033090, EPlOGLG00000033093, EPlOGLG00000033094, EPlOGLG00000033097, EPlOGLG00000033111, EPlOGLG00000033117, EPlOGLG00000033134, EPlOGLG00000033137, EPlOGLG00000033151, EPlOGLG00000033156, EPlOGLG00000033172, EPlOGLG00000033187, EPlOGLG00000033198, EPlOGLG00000033199, EPlOGLG00000033215, EPlOGLG00000033219, EPlOGLG00000033232, EPlOGLG00000033254, EPlOGLG00000033256, EPlOGLG00000033271,
EPlOGLG00000033285, EPlOGLG00000033291, EPlOGLG00000033297, EPlOGLG00000033307, EPlOGLG00000033310, EPlOGLG00000033337, EPlOGLG00000033346, EPlOGLG00000033366, EPlOGLG00000033369, EPlOGLG00000033375, EPlOGLG00000033377, EPlOGLG00000033378, EPlOGLG00000033381, EPlOGLG00000033382, EPlOGLG00000033393, EPlOGLG00000033396, EPlOGLG00000033397, EPlOGLG00000033410, EPlOGLG00000033422, EPlOGLG00000033425, EPlOGLG00000033431, EPlOGLG00000033432, EPlOGLG00000033433, EPlOGLG00000033436, EPlOGLG00000033437,
EPlOGLG00000033439, EPlOGLG00000033449, EPlOGLG00000033450, EPlOGLG00000033454, EPlOGLG00000033456, EPlOGLG00000033462, EPlOGLG00000033464, EPlOGLG00000033468, EPlOGLG00000033469, EPlOGLG00000033475, EPlOGLG00000033479, EPlOGLG00000033481, EPlOGLG00000033486, EPlOGLG00000033501, EPlOGLG00000033513, EPlOGLG00000033521, EPlOGLG00000033523, EPlOGLG00000033526, EPlOGLG00000033527, EPlOGLG00000033529, EPlOGLG00000033537, EPlOGLG00000033539, EPlOGLG00000033541, EPlOGLG00000033546, EPlOGLG00000033549,
EPlOGLG00000033565, EPlOGLG00000033566, EPlOGLG00000033570, EPlOGLG00000033575, EPlOGLG00000033577, EPlOGLG00000033578, EPlOGLG00000033579, EPlOGLG00000033583, EPlOGLG00000033585, EPlOGLG00000033586, EPlOGLG00000033588, EPlOGLG00000033590, EPlOGLG00000033594, EPlOGLG00000033595, EPlOGLG00000033597, EPlOGLG00000033598, EPlOGLG00000033604, EPlOGLG00000033606, EPlOGLG00000033614, EPlOGLG00000033615, EPlOGLG00000033616, EPlOGLG00000033620, EPlOGLG00000033622, EPlOGLG00000033623, EPlOGLG00000033626,
EPlOGLG00000033629, EPlOGLG00000033631, EPlOGLG00000033632, EPlOGLG00000033633, EPlOGLG00000033635, EPlOGLG00000033639, EPlOGLG00000033642, EPlOGLG00000033653, EPlOGLG00000033654, EPlOGLG00000033655, EPlOGLG00000033656, EPlOGLG00000033661, EPlOGLG00000033663, EPlOGLG00000033664, EPlOGLG00000033668, EPlOGLG00000033677, EPlOGLG00000033678, EPlOGLG00000033680, EPlOGLG00000033686, EPlOGLG00000033690, EPlOGLG00000033696, EPlOGLG00000033698, EPlOGLG00000033707, EPlOGLG00000033710, EPlOGLG00000033712,
EPlOGLG00000033714, EPlOGLG00000033715, EPlOGLG00000033718, EPlOGLG00000033719, EPlOGLG00000033721, EPlOGLG00000033722, EPlOGLG00000033737, EPlOGLG00000033738, EPlOGLG00000033741, EPlOGLG00000033742, EPlOGLG00000033755, EPlOGLG00000033760, EPlOGLG00000033765, EPlOGLG00000033767, EPlOGLG00000033768, EPlOGLG00000033769, EPlOGLG00000033771, EPlOGLG00000033774, EPlOGLG00000033778, EPlOGLG00000033779, EPlOGLG00000033781, EPlOGLG00000033783, EPlOGLG00000033784, EPlOGLG00000033785, EPlOGLG00000033787,
EPlOGLG00000033797, EPlOGLG00000033799, EPlOGLG00000033807, EPlOGLG00000033810, EPlOGLG00000033818, EPlOGLG00000033821, EPlOGLG00000033825, EPlOGLG00000033827, EPlOGLG00000033830, EPlOGLG00000033831, EPlOGLG00000033835, EPlOGLG00000033840, EPlOGLG00000033844, EPlOGLG00000033845, EPlOGLG00000033851, EPlOGLG00000033856, EPlOGLG00000033860, EPlOGLG00000033866, EPlOGLG00000033871, EPlOGLG00000033876, EPlOGLG00000033877, EPlOGLG00000033880, EPlOGLG00000033881, EPlOGLG00000033885, EPlOGLG00000033886,
EPlOGLG00000033887, EPlOGLG00000033891, EPlOGLG00000033895, EPlOGLG00000033896, EPlOGLG00000033897, EPlOGLG00000033903, EPlOGLG00000033905, EPlOGLG00000033908, EPlOGLG00000033915, EPlOGLG00000033916, EPlOGLG00000033925, EPlOGLG00000033927, EPlOGLG00000033928, EPlOGLG00000033930, EPlOGLG00000033932, EPlOGLG00000033935, EPlOGLG00000033941, EPlOGLG00000033943, EPlOGLG00000033944, EPlOGLG00000033945, EPlOGLG00000033948, EPlOGLG00000033950, EPlOGLG00000033951, EPlOGLG00000033953, EPlOGLG00000033956

Regulon: ORGLA04G0165700 targets
